A KEGG organism pathway
Organism: Streptomyces cyanogenus (Prokaryotes > Bacteria > Actinomycetota > Streptomyces)
Genes are placed on KEGG's reference pathway by orthology. The organism may not use every step.

Reactions:
  Propanoyl-CoA <=> Propenoyl-CoA. Propanoyl-CoA + Oxygen <=> Propenoyl-CoA + Hydrogen peroxide (R12356, EC 1.3.3.6). Catalysed by acyl-CoA oxidase: S1361_29265.
  Propenoyl-CoA <=> 3-Hydroxypropionyl-CoA. 3-Hydroxypropionyl-CoA <=> Propenoyl-CoA + H2O (R03045, EC 4.2.1.17). Catalysed by enoyl-CoA hydratase: echA3 (S1361_27010); 3-hydroxyacyl-CoA dehydrogenase / enoyl-CoA hydratase / 3-hydroxybutyryl-CoA epimerase: fadJ2 (S1361_33155).
  3-Oxopropanoate => Acetyl-CoA. 3-Oxopropanoate + CoA + NAD+ <=> Acetyl-CoA + CO2 + NADH + H+ (R00705, EC 1.2.1.18, 1.2.1.27). Catalysed by malonate-semialdehyde dehydrogenase (acetylating) / methylmalonate-semialdehyde dehydrogenase: mmsA (S1361_14975).
  3-Oxopropanoate => Acetyl-CoA. 3-Oxopropanoate + CoA + NADP+ <=> Acetyl-CoA + CO2 + NADPH + H+ (R00706, EC 1.2.1.18). Catalysed by malonate-semialdehyde dehydrogenase (acetylating) / methylmalonate-semialdehyde dehydrogenase: mmsA.
  beta-Alanine <=> 3-Oxopropanoate. beta-Alanine + 2-Oxoglutarate <=> 3-Oxopropanoate + L-Glutamate (R00908, EC 2.6.1.19, 2.6.1.55). Catalysed by 4-aminobutyrate aminotransferase: davT (S1361_32055); 4-aminobutyrate aminotransferase / (S)-3-amino-2-methylpropionate transaminase / 5-aminovalerate transaminase: gabT (S1361_28190); taurine---2-oxoglutarate transaminase: tpa1 (S1361_21440).
  beta-Alanine => Pantothenate. ATP + (R)-Pantoate + beta-Alanine <=> AMP + Diphosphate + Pantothenate (R02473, EC 6.3.2.1). Catalysed by pantoate--beta-alanine ligase: panC (S1361_22120).
  L-Aspartate => beta-Alanine. L-Aspartate <=> beta-Alanine + CO2 (R00489, EC 4.1.1.11, 4.1.1.15). Catalysed by aspartate 1-decarboxylase: panD (S1361_34405); glutamate decarboxylase: gadB (S1361_21970).
  5,6-Dihydrouracil <=> 3-Ureidopropionate. 5,6-Dihydrouracil + H2O <=> 3-Ureidopropionate (R02269, EC 3.5.2.2). Catalysed by dihydropyrimidinase: S1361_32070.
  3-Ureidopropionate <=> beta-Alanine. 3-Ureidopropionate + H2O <=> beta-Alanine + CO2 + Ammonia (R00905, EC 3.5.1.6). Catalysed by beta-ureidopropionase: S1361_32050, S1361_32065; beta-ureidopropionase / N-carbamoyl-L-amino-acid hydrolase: amaB (S1361_16520).
  3-Aminopropanal => beta-Alanine. 3-Aminopropanal + NAD+ + H2O <=> beta-Alanine + NADH + H+ (R00904, EC 1.2.1.3). Catalysed by aldehyde dehydrogenase (NAD+): ald1 (S1361_01585), alkH (S1361_03365), S1361_09435, geoB1 (S1361_12840), yfmT (S1361_21955), aldA (S1361_24525).
  4-Aminobutyraldehyde => 4-Aminobutanoate. 4-Aminobutyraldehyde + NAD+ + H2O <=> 4-Aminobutanoate + NADH + H+ (R02549, EC 1.2.1.3). Catalysed by aldehyde dehydrogenase (NAD+): ald1, alkH, S1361_09435, geoB1, yfmT, aldA.
  1,3-Diaminopropane => 3-Aminopropanal. 1,3-Diaminopropane + Oxygen + H2O <=> 3-Aminopropanal + Ammonia + Hydrogen peroxide (R03139, EC 1.4.3.21). Catalysed by primary-amine oxidase: maoI (S1361_30495).

This pathway is beta-Alanine metabolism - Streptomyces cyanogenus.
KEGG pathway scyg00410
Class: Metabolism > Metabolism of other amino acids
